Organism: Beta vulgaris
Source: MapMan bin assignment (PLAZA 5.0)

Genes assigned to this bin (1):
- EL10Ac2g02722

MapMan bin: Protein homeostasis > ubiquitin-proteasome system > 26S proteasome > 20S core particle > beta-type components > component beta type-3
Identifier: 19.2.5.1.2.3
Parent bin: Protein homeostasis > ubiquitin-proteasome system > 26S proteasome > 20S core particle > beta-type components
